EMBL GEMs Legionella geestiana ATCC 49504: Cysteine Metabolism
Organism: Legionella geestiana ATCC 49504
9 reactions and 11 genes.
The model file names no subsystems; reactions are grouped by the subsystem or pathway that their identifiers have in BiGG, VMH, KEGG or MetaCyc, so a group may be only a fragment of its pathway.

reaction | equation | compartment | EC | gene rule | PMID
Alanyl aminopeptidase (cys-gly) | Cys-Gly + H2O -> L-Cysteine + Glycine | cytosol | 3.4.13.18 | WP_028386960.1 or WP_028387308.1 or WP_028387389.1 or WP_081776735.1 | -
Cysteine desulfurase | L-Cysteine -> L-Alanine + Sulfur | cytosol | - | WP_081776735.1 | -
Sulfate adenyltransferase | ATP + GTP + H2O + Sulfate -> Adenosine 5'-phosphosulfate + GDP + Phosphate + Diphosphate | cytosol | 2.7.7.4 | WP_028386052.1 | -
Adenylyl-sulfate kinase | Adenosine 5'-phosphosulfate + ATP -> ADP + H+ + 3'-Phosphoadenylyl sulfate | cytosol | 2.7.1.25 | - | -
Phosphoadenylyl-sulfate reductase (thioredoxin) | 3'-Phosphoadenylyl sulfate + Reduced thioredoxin -> 2 H+ + Adenosine 3',5'-bisphosphate + Sulfite + Oxidized thioredoxin | cytosol | 1.8.4.8 | WP_028386202.1 | -
3',5'-bisphosphate nucleotidase | H2O + Adenosine 3',5'-bisphosphate -> AMP + Phosphate | cytosol | 3.1.3.7 | - | -
Phosphoadenylyl-sulfate reductase (glutaredoxin) | Glutaredoxin (reduced) + 3'-Phosphoadenylyl sulfate -> Glutaredoxin (oxidized) + 2 H+ + Adenosine 3',5'-bisphosphate + Sulfite | cytosol | 1.8.4.8 | WP_028386211.1 or WP_028386653.1 | -
Serine O-acetyltransferase | Acetyl-CoA + L-Serine <-> O-Acetyl-L-serine + CoA | cytosol | 2.3.1.30 | WP_028386639.1 or WP_028387004.1 | -
O-acetyl-L-serine sulfhydrylase | O-Acetyl-L-serine + Thiosulfate -> Acetate + S-Sulfo-L-cysteine | cytosol | 2.5.1.47 | WP_028386881.1 | -